Biosynthesis of antibiotics in Saccharomyces eubayanus (part 1 of 2)
Subsystem of Saccharomyces_eubayanus (Yeast-Species-GEMs, models), a genome-scale metabolic model of Saccharomyces eubayanus. It holds 275 reactions and 199 genes.

1. 2-deoxy-D-arabino-heptulosonate 7-phosphate synthetase, EC 2.5.1.54
   D-erythrose 4-phosphate + H2O + phosphoenolpyruvate -> 7-phospho-2-dehydro-3-deoxy-D-arabino-heptonic acid + phosphate  (mitochondrion)
   Genes: A0A0L8RNZ6_SACEU
   KEGG R01826; MetaNetX MNXR97218

2. 2-oxo-4-methyl-3-carboxypentanoate decarboxylation, EC 2.6.1.42
   (2S)-2-isopropyl-3-oxosuccinate + H+ -> 4-methyl-2-oxopentanoate + CO2  (cytoplasm)
   Genes: A0A0L8RIJ8_SACEU or A0A0L8RHA7_SACEU
   KEGG R01652; MetaNetX MNXR102180

3. 4-methyl-2-oxopentanoate decarboxylase, EC 4.1.1.-
   4-methyl-2-oxopentanoate + H+ -> 3-methylbutanal + CO2  (cytoplasm)
   Genes: A0A0L8RLH3_SACEU or A0A0L8RJ93_SACEU or A0A0L8RJ93_SACEU or A0A0L8RJ93_SACEU
   MetaNetX MNXR95033

4. aldehyde dehydrogenase (isoamyl alcohol, NAD), EC 1.1.1.-, 1.1.1.1, 1.1.1.284
   3-methylbutanal + H+ + NADH -> isoamylol + NAD  (cytoplasm)
   Genes: A0A0L8RHR5_SACEU or A0A0L8RL32_SACEU or A0A0L8RHR5_SACEU or A0A0L8RMS4_SACEU or A0A0L8RDA2_SACEU
   KEGG R05685; MetaNetX MNXR95720

5. aldehyde dehydrogenase (isoamyl alcohol, NADP), EC 1.1.1.2
   3-methylbutanal + H+ + NADPH -> isoamylol + NADP(+)  (cytoplasm)
   Genes: A0A0L8RDZ0_SACEU
   KEGG R05686; MetaNetX MNXR95721

6. aldehyde dehydrogenase (acetaldehyde, NADP), EC 1.2.1.4
   acetaldehyde + H2O + NADP(+) -> acetate + 2 H+ + NADPH  (cytoplasm)
   Genes: A0A0L8R9Z8_SACEU or A0A0L8RBL6_SACEU or A0A0L8RKK9_SACEU
   KEGG R00711; MetaNetX MNXR95750

7. acetyl-CoA synthetase, EC 6.2.1.1
   acetate + ATP + CoA -> acetyl-CoA + AMP + diphosphate  (cytoplasm)
   Genes: A0A0L8RQA0_SACEU or A0A0L8RF76_SACEU
   KEGG R00235; MetaNetX MNXR95413

8. acetyl-CoA C-acetyltransferase, EC 2.3.1.9
   2 acetyl-CoA <-> acetoacetyl-CoA + CoA  (cytoplasm)
   Genes: A0A0L8RA19_SACEU
   MetaNetX MNXR95194

9. hydroxymethylglutaryl CoA synthase, EC 2.3.3.10
   acetoacetyl-CoA + acetyl-CoA + H2O -> 3-hydroxy-3-methylglutaryl-CoA + CoA + H+  (cytoplasm)
   Genes: A0A0L8RCR8_SACEU
   KEGG R01978; MetaNetX MNXR107257

10. hydroxymethylglutaryl CoA reductase, EC 1.1.1.34
   3-hydroxy-3-methylglutaryl-CoA + 2 H+ + 2 NADPH -> (R)-mevalonate + CoA + 2 NADP(+)  (cytoplasm)
   Genes: A0A0L8RDJ9_SACEU or A0A0L8RFE2_SACEU
   KEGG R02082; MetaNetX MNXR107304

11. mevalonate kinase (atp), EC 2.7.1.36
   (R)-mevalonate + ATP -> (R)-5-phosphomevalonic acid + ADP + H+  (cytoplasm)
   Genes: A0A0L8RDM3_SACEU
   KEGG R02245; MetaNetX MNXR101495

12. phosphomevalonate kinase, EC 2.7.4.2
   (R)-5-phosphomevalonic acid + ATP -> (R)-5-diphosphomevalonic acid + ADP  (cytoplasm)
   Genes: A0A0L8RDN3_SACEU
   KEGG R03245; MetaNetX MNXR103043

13. mevalonate pyrophoshate decarboxylase, EC 4.1.1.33
   (R)-5-diphosphomevalonic acid + ATP -> ADP + CO2 + isopentenyl diphosphate + phosphate  (cytoplasm)
   Genes: A0A0L8RCM4_SACEU
   KEGG R01121; MetaNetX MNXR97776

14. dimethylallyltranstransferase, EC 2.5.1.1, 2.5.1.10
   isopentenyl diphosphate + prenyl diphosphate(3-) -> diphosphate + geranyl diphosphate  (cytoplasm)
   Genes: A0A0L8RG96_SACEU
   KEGG R01658; MetaNetX MNXR97512

15. geranyltranstransferase, EC 2.5.1.1, 2.5.1.10
   geranyl diphosphate + isopentenyl diphosphate -> farnesyl diphosphate + diphosphate  (cytoplasm)
   Genes: A0A0L8RG96_SACEU
   KEGG R02003; MetaNetX MNXR99634

16. farnesyltranstransferase, EC 2.5.1.-, 2.5.1.1, 2.5.1.10, 2.5.1.29
   farnesyl diphosphate + isopentenyl diphosphate -> geranylgeranyl diphosphate + diphosphate  (cytoplasm)
   Genes: A0A0L8R9Y6_SACEU
   KEGG R02061; MetaNetX MNXR99650

17. squalene synthase, EC 2.5.1.21
   2 farnesyl diphosphate + H+ + NADPH -> 2 diphosphate + NADP(+) + squalene  (cytoplasm)
   Genes: A0A0L8RIH7_SACEU
   KEGG R06223; MetaNetX MNXR104529

18. aldehyde dehydrogenase (indole-3-acetaldehyde, NADP), EC 1.2.1.4
   H2O + indol-3-ylacetaldehyde + NADP(+) -> 2 H+ + indole-3-acetate + NADPH  (cytoplasm)
   Genes: A0A0L8R9Z8_SACEU or A0A0L8RBL6_SACEU or A0A0L8RKK9_SACEU
   MetaNetX MNXR95746

19. C-3 sterol dehydrogenase, EC 1.1.1.170
   NADP(+) + zymosterol intermediate 1c -> CO2 + H+ + NADPH + zymosterol intermediate 2  (cytoplasm)
   Genes: A0A0L8RJ83_SACEU

20. C-3 sterol keto reductase (zymosterol), EC 1.1.1.270
   H+ + NADPH + zymosterol intermediate 2 -> NADP(+) + zymosterol  (cytoplasm)
   Genes: A0A0L8RF24_SACEU
   MetaNetX MNXR123719

21. glucose 6-phosphate dehydrogenase, EC 1.1.1.49
   D-glucose 6-phosphate + NADP(+) -> 6-O-phosphono-D-glucono-1,5-lactone + H+ + NADPH  (cytoplasm)
   Genes: A0A0L8RBV9_SACEU
   KEGG R00835; MetaNetX MNXR99907

22. 6-phosphogluconolactonase, EC 3.1.1.31
   6-O-phosphono-D-glucono-1,5-lactone + H2O -> 6-phospho-D-gluconate + H+  (cytoplasm)
   Genes: A0A0L8RJT6_SACEU or A0A0L8RIR1_SACEU
   KEGG R02035; MetaNetX MNXR102539

23. phosphogluconate dehydrogenase, EC 1.1.1.44
   6-phospho-D-gluconate + NADP(+) -> CO2 + D-ribulose 5-phosphate + NADPH  (cytoplasm)
   Genes: A0A0L8RJU4_SACEU or A0A0L8RJU4_SACEU
   KEGG R01528; MetaNetX MNXR100389

24. ribose-5-phosphate isomerase, EC 5.3.1.6
   D-ribulose 5-phosphate <-> ribose-5-phosphate  (cytoplasm)
   Genes: A0A0L8RAW9_SACEU
   MetaNetX MNXR104084

25. phosphopentomutase, EC 5.4.2.2, 5.4.2.7
   alpha-D-ribose 1-phosphate(2-) <-> ribose-5-phosphate  (cytoplasm)
   Genes: A0A0L8RFI3_SACEU or A0A0L8RDC4_SACEU or A0A0L8RDY8_SACEU
   MetaNetX MNXR103115

26. phosphoribosylpyrophosphate synthetase, EC 2.7.6.1
   ATP + ribose-5-phosphate -> AMP + H+ + PRPP  (cytoplasm)
   Genes: (A0A0L8RMU7_SACEU and A0A0L8RHU8_SACEU) or (A0A0L8RMU7_SACEU and A0A0L8RHU8_SACEU) or (A0A0L8RFG0_SACEU and A0A0L8RMU7_SACEU) or (A0A0L8RFG0_SACEU and A0A0L8RMU7_SACEU) or (A0A0L8RFG0_SACEU and A0A0L8RAQ2_SACEU)
   MetaNetX MNXR103215

27. anthranilate phosphoribosyltransferase, EC 2.4.2.18
   anthranilate + PRPP -> diphosphate + N-(5-phospho-beta-D-ribosyl)anthranilate  (cytoplasm)
   Genes: A0A0L8RPW2_SACEU
   KEGG R01073; MetaNetX MNXR95842

28. phosphoribosylanthranilate isomerase, EC 5.3.1.24
   N-(5-phospho-beta-D-ribosyl)anthranilate -> 1-(2-carboxyphenylamino)-1-deoxy-D-ribulose 5-phosphate  (cytoplasm)
   Genes: A0A0L8RLK3_SACEU
   KEGG R03509; MetaNetX MNXR103156

29. indole-3-glycerol-phosphate synthase, EC 4.1.1.48, 4.1.3.27
   1-(2-carboxyphenylamino)-1-deoxy-D-ribulose 5-phosphate + H+ -> 1-C-(indol-3-yl)glycerol 3-phosphate + CO2 + H2O  (cytoplasm)
   Genes: A0A0L8RFD8_SACEU
   KEGG R03508; MetaNetX MNXR100814

30. tryptophan synthase (indoleglycerol phosphate), EC 4.2.1.20
   1-C-(indol-3-yl)glycerol 3-phosphate + L-serine -> glyceraldehyde 3-phosphate + H2O + L-tryptophan  (cytoplasm)
   Genes: A0A0L8RJY3_SACEU
   MetaNetX MNXR132685

31. fructose-bisphosphate aldolase, EC 4.1.2.13
   D-fructose 1,6-bisphosphate <-> dihydroxyacetone phosphate + glyceraldehyde 3-phosphate  (cytoplasm)
   Genes: A0A0L8RGD7_SACEU
   MetaNetX MNXR124532

32. D-fructose 1-phosphate D-glyceraldehyde-3-phosphate-lyase, EC 4.1.2.13
   D-fructose 1-phosphate <-> D-glyceraldehyde + dihydroxyacetone phosphate  (cytoplasm)
   Genes: A0A0L8RGD7_SACEU
   KEGG R02568; MetaNetX MNXR99460

33. sedoheptulose 1,7-bisphosphate D-glyceraldehyde-3-phosphate-lyase, EC 4.1.2.13
   sedoheptulose 1,7-bisphosphate <-> D-erythrose 4-phosphate + dihydroxyacetone phosphate  (cytoplasm)
   Genes: A0A0L8RGD7_SACEU
   KEGG R01829; MetaNetX MNXR99461

34. 3-deoxy-D-arabino-heptulosonate 7-phosphate synthetase, EC 2.5.1.54
   D-erythrose 4-phosphate + H2O + phosphoenolpyruvate -> 7-phospho-2-dehydro-3-deoxy-D-arabino-heptonic acid + phosphate  (cytoplasm)
   Genes: A0A0L8RNZ6_SACEU
   KEGG R01826; MetaNetX MNXR97218

35. 3-dehydroquinate synthase, EC 1.1.1.25, 2.5.1.19, 2.7.1.71, 4.2.1.10, 4.2.3.4
   7-phospho-2-dehydro-3-deoxy-D-arabino-heptonic acid -> 3-dehydroquinate + phosphate  (cytoplasm)
   Genes: A0A0L8RNF2_SACEU
   KEGG R03083; MetaNetX MNXR97447

36. 3-dehydroquinate dehydratase, EC 1.1.1.25, 2.5.1.19, 2.7.1.71, 4.2.1.10, 4.2.3.4
   3-dehydroquinate -> 3-dehydroshikimate + H2O  (cytoplasm)
   Genes: A0A0L8RNF2_SACEU
   KEGG R03084; MetaNetX MNXR97449

37. shikimate dehydrogenase, EC 1.1.1.25, 2.5.1.19, 2.7.1.71, 4.2.1.10, 4.2.3.4
   3-dehydroshikimate + H+ + NADPH -> NADP(+) + shikimate  (cytoplasm)
   Genes: A0A0L8RNF2_SACEU
   KEGG R02413; MetaNetX MNXR104378

38. isocitrate dehydrogenase (NADP), EC 1.1.1.42
   isocitrate + NADP(+) -> 2-oxoglutarate + CO2 + NADPH  (cytoplasm)
   Genes: A0A0L8RER2_SACEU or A0A0L8RD82_SACEU or A0A0L8RMC1_SACEU
   MetaNetX MNXR100781

39. 2-aminoadipate transaminase, EC 2.6.1.39, 2.6.1.57, 2.6.1.7
   2-oxoadipic acid + L-glutamate <-> 2-oxoglutarate + L-2-aminoadipate  (cytoplasm)
   Genes: A0A0L8RLT0_SACEU or A0A0L8RIQ0_SACEU or A0A0L8RGJ0_SACEU
   KEGG R01939; MetaNetX MNXR95160

40. aspartate transaminase, EC 2.6.1.1
   2-oxoglutarate + L-aspartate <-> L-glutamate + oxaloacetate  (cytoplasm)
   Genes: A0A0L8REV9_SACEU or A0A0L8RFL6_SACEU
   KEGG R00355; MetaNetX MNXR96079

41. glutamate 5-kinase, EC 2.7.2.11
   ATP + L-glutamate -> ADP + L-gamma-glutamyl phosphate  (cytoplasm)
   Genes: A0A0L8RHX0_SACEU or A0A0L8RNW2_SACEU
   KEGG R00239; MetaNetX MNXR100277

42. glutamate-5-semialdehyde dehydrogenase, EC 1.2.1.41
   H+ + L-gamma-glutamyl phosphate + NADPH -> L-glutamic 5-semialdehyde + NADP(+) + phosphate  (cytoplasm)
   Genes: A0A0L8RBH3_SACEU
   KEGG R03313; MetaNetX MNXR99896

43. prephenate dehydrogenase (NADP), EC 1.3.1.13
   NADP(+) + prephenate -> 3-(4-hydroxyphenyl)pyruvate + CO2 + NADPH  (cytoplasm)
   Genes: A0A0L8RME2_SACEU
   KEGG R01730; MetaNetX MNXR103122

44. tyrosine transaminase, EC 2.6.1.39, 2.6.1.57
   3-(4-hydroxyphenyl)pyruvate + L-glutamate <-> 2-oxoglutarate + L-tyrosine  (cytoplasm)
   Genes: A0A0L8RIQ0_SACEU
   KEGG R00734; MetaNetX MNXR105000

45. glutamate synthase (NADH2), EC 1.4.1.14
   2-oxoglutarate + H+ + L-glutamine + NADH -> 2 L-glutamate + NAD  (cytoplasm)
   Genes: A0A0L8RLA5_SACEU
   KEGG R00093; MetaNetX MNXR100289

46. histidinol-phosphate transaminase, EC 2.6.1.9
   3-(imidazol-4-yl)-2-oxopropyl dihydrogen phosphate + L-glutamate -> 2-oxoglutarate + L-histidinol phosphate  (cytoplasm)
   Genes: A0A0L8RH64_SACEU
   KEGG R03243; MetaNetX MNXR95852

47. isoleucine transaminase, EC 2.6.1.42
   2-oxoglutarate + L-isoleucine <-> (S)-3-methyl-2-oxopentanoate + L-glutamate  (cytoplasm)
   Genes: A0A0L8RIJ8_SACEU or A0A0L8RHA7_SACEU
   KEGG R02199; MetaNetX MNXR96228

48. 3-methyl-2-oxopentanoate decarboxylase, EC 4.1.1.-, 4.1.1.1, 4.1.1.43, 4.1.1.74
   (S)-3-methyl-2-oxopentanoate + H+ -> 2-methylbutanal + CO2  (cytoplasm)
   Genes: A0A0L8RLH3_SACEU or A0A0L8RJ93_SACEU or A0A0L8RJ93_SACEU or A0A0L8RJ93_SACEU
   KEGG R03894; MetaNetX MNXR94925

49. aldehyde dehydrogenase (2-methylbutanol, NAD), EC 1.1.1.-, 1.1.1.1, 1.1.1.284
   2-methylbutanal + H+ + NADH -> 2-methylbutanol + NAD  (cytoplasm)
   Genes: A0A0L8RHR5_SACEU or A0A0L8RL32_SACEU or A0A0L8RHR5_SACEU or A0A0L8RMS4_SACEU or A0A0L8RDA2_SACEU
   MetaNetX MNXR95716

50. aldehyde dehydrogenase (2-methylbutanol, NADP), EC 1.1.1.-, 1.1.1.2
   2-methylbutanal + H+ + NADPH -> 2-methylbutanol + NADP(+)  (cytoplasm)
   Genes: A0A0L8RBP2_SACEU or Saccharomyces_eubayanus@Seq_3527 or A0A0L8RDZ0_SACEU
   MetaNetX MNXR95717

51. leucine transaminase, EC 2.6.1.42
   2-oxoglutarate + L-leucine <-> 4-methyl-2-oxopentanoate + L-glutamate  (cytoplasm)
   Genes: A0A0L8RIJ8_SACEU or A0A0L8RHA7_SACEU
   KEGG R01090; MetaNetX MNXR96229

52. phenylalanine transaminase, EC 2.6.1.39, 2.6.1.57
   2-oxoglutarate + L-phenylalanine <-> keto-phenylpyruvate + L-glutamate  (cytoplasm)
   Genes: A0A0L8RIQ0_SACEU
   KEGG R00694; MetaNetX MNXR102631

53. phenylalanine transaminase, EC 2.6.1.57, 2.6.1.7
   L-phenylalanine + pyruvate <-> keto-phenylpyruvate + L-alanine  (cytoplasm)
   Genes: Saccharomyces_eubayanus@Seq_3768
   KEGG R00694; MetaNetX MNXR102631

54. tryptophan transaminase, EC 2.6.1.57, 2.6.1.7
   keto-phenylpyruvate + L-tryptophan -> indole-3-pyruvate + L-phenylalanine  (cytoplasm)
   Genes: Saccharomyces_eubayanus@Seq_3768
   KEGG R00684; MetaNetX MNXR104947

55. indole-3-pyruvate decarboxylase, EC 4.1.1.-, 4.1.1.1, 4.1.1.43, 4.1.1.74
   H+ + indole-3-pyruvate -> CO2 + indol-3-ylacetaldehyde  (cytoplasm)
   Genes: A0A0L8RLH3_SACEU or A0A0L8RJ93_SACEU or A0A0L8RJ93_SACEU or A0A0L8RJ93_SACEU
   KEGG R01974; MetaNetX MNXR100837

56. aldehyde dehydrogenase (tryptophol, NAD), EC 1.1.1.-, 1.1.1.1, 1.1.1.284
   H+ + indol-3-ylacetaldehyde + NADH -> NAD + tryptophol  (cytoplasm)
   Genes: A0A0L8RHR5_SACEU or A0A0L8RL32_SACEU or A0A0L8RHR5_SACEU or A0A0L8RMS4_SACEU or A0A0L8RDA2_SACEU
   KEGG R02679; MetaNetX MNXR95724

57. alanine glyoxylate aminotransferase, EC 2.6.1.44
   glyoxylate + L-alanine -> L-glycine + pyruvate  (cytoplasm)
   Genes: A0A0L8RKW9_SACEU
   KEGG R00369; MetaNetX MNXR95618

58. glycine hydroxymethyltransferase, EC 2.1.2.1
   L-serine + THF <-> 5,10-methylenetetrahydrofolate + H2O + L-glycine  (cytoplasm)
   Genes: A0A0L8REY7_SACEU or A0A0L8RM77_SACEU
   KEGG R00945; MetaNetX MNXR100142

59. phosphoribosylglycinamidine synthetase, EC 6.3.3.1, 6.3.4.13
   5-phosphoribosylamine + ATP + L-glycine -> 5-phospho-ribosyl-glycineamide + ADP + H+ + phosphate  (cytoplasm)
   Genes: A0A0L8RIP2_SACEU
   KEGG R04144; MetaNetX MNXR103139

60. pyruvate decarboxylase, EC 4.1.1.-, 4.1.1.1, 4.1.1.43, 4.1.1.74
   H+ + pyruvate -> acetaldehyde + CO2  (cytoplasm)
   Genes: A0A0L8RLH3_SACEU or A0A0L8RJ93_SACEU or A0A0L8RJ93_SACEU or A0A0L8RJ93_SACEU
   KEGG R00224; MetaNetX MNXR103379

61. acetaldehyde condensation, EC 4.1.1.-, 4.1.1.1, 4.1.1.43, 4.1.1.74
   2 acetaldehyde -> (R)-acetoin  (cytoplasm)
   Genes: A0A0L8RLH3_SACEU or A0A0L8RJ93_SACEU or A0A0L8RJ93_SACEU or A0A0L8RJ93_SACEU
   MetaNetX MNXR95211

62. pyruvate decarboxylase (acetoin-forming), EC 4.1.1.-, 4.1.1.1, 4.1.1.43, 4.1.1.74
   acetaldehyde + H+ + pyruvate -> (R)-acetoin + CO2  (cytoplasm)
   Genes: A0A0L8RLH3_SACEU or A0A0L8RJ93_SACEU or A0A0L8RJ93_SACEU or A0A0L8RJ93_SACEU
   MetaNetX MNXR103380

63. alcohol dehydrogenase, (acetaldehyde to ethanol), EC 1.1.1.1
   acetaldehyde + H+ + NADH -> ethanol + NAD  (cytoplasm)
   Genes: A0A0L8RHR5_SACEU or A0A0L8RHR5_SACEU or A0A0L8RMS4_SACEU or A0A0L8RDA2_SACEU
   KEGG R00754; MetaNetX MNXR95725

64. alcohol dehydrogenase (ethanol to acetaldehyde), EC 1.1.1.1
   ethanol + NAD -> acetaldehyde + H+ + NADH  (cytoplasm)
   Genes: A0A0L8RHR5_SACEU or A0A0L8RHR5_SACEU or A0A0L8RMS4_SACEU or A0A0L8RDA2_SACEU
   KEGG R00754; MetaNetX MNXR95725

65. tyrosine transaminase, EC 2.6.1.57, 2.6.1.7
   3-(4-hydroxyphenyl)pyruvate + L-alanine <-> L-tyrosine + pyruvate  (cytoplasm)
   Genes: Saccharomyces_eubayanus@Seq_3768
   KEGG R00734; MetaNetX MNXR105000

66. phosphoserine transaminase, EC 2.6.1.52
   3-phospho-hydroxypyruvate + L-glutamate -> 2-oxoglutarate + 3-phospho-serine  (cytoplasm)
   Genes: A0A0L8RB80_SACEU
   KEGG R04173; MetaNetX MNXR103225

67. L-erythro-4-hydroxyglutamate:2-oxoglutarate aminotransferase, EC 2.6.1.1
   2-oxoglutarate + erythro-4-hydroxy-L-glutamic acid -> 4-hydroxy-2-oxoglutarate + L-glutamate  (cytoplasm)
   Genes: A0A0L8REV9_SACEU
   MetaNetX MNXR97908

68. saccharopine dehydrogenase (NADP, L-glutamate forming), EC 1.5.1.10
   H+ + L-allysine + L-glutamate + NADPH -> H2O + L-saccharopine + NADP(+)  (cytoplasm)
   Genes: A0A0L8RDD0_SACEU
   KEGG R02315; MetaNetX MNXR104236

69. saccharopine dehydrogenase (NAD, L-lysine forming), EC 1.5.1.7
   H2O + L-saccharopine + NAD -> 2-oxoglutarate + H+ + L-lysine + NADH  (cytoplasm)
   Genes: A0A0L8RIA8_SACEU
   KEGG R00715; MetaNetX MNXR104237

70. ornithine transaminase, EC 2.6.1.13
   2-oxoglutarate + ornithine -> L-glutamate + L-glutamic 5-semialdehyde  (cytoplasm)
   Genes: A0A0L8RFD2_SACEU
   MetaNetX MNXR102220

71. valine transaminase, EC 2.6.1.42
   2-oxoglutarate + L-valine <-> 3-methyl-2-oxobutanoate + L-glutamate  (cytoplasm)
   Genes: A0A0L8RIJ8_SACEU or A0A0L8RHA7_SACEU
   KEGG R01214; MetaNetX MNXR96230

72. 3-methyl-2-oxobutanoate decarboxylase, EC 4.1.1.-, 4.1.1.1, 4.1.1.43, 4.1.1.74
   3-methyl-2-oxobutanoate + H+ -> CO2 + isobutyraldehyde  (cytoplasm)
   Genes: A0A0L8RLH3_SACEU or A0A0L8RJ93_SACEU or A0A0L8RJ93_SACEU or A0A0L8RJ93_SACEU
   MetaNetX MNXR94922

73. aldehyde dehydrogenase (isobutyl alcohol, NAD), EC 1.1.1.-, 1.1.1.1, 1.1.1.284
   H+ + isobutyraldehyde + NADH -> isobutanol + NAD  (cytoplasm)
   Genes: A0A0L8RHR5_SACEU or A0A0L8RL32_SACEU or A0A0L8RHR5_SACEU or A0A0L8RMS4_SACEU or A0A0L8RDA2_SACEU
   MetaNetX MNXR95718

74. aldehyde dehydrogenase (isobutyl alcohol, NADP), EC 1.1.1.2
   H+ + isobutyraldehyde + NADPH -> isobutanol + NADP(+)  (cytoplasm)
   Genes: A0A0L8RDZ0_SACEU
   MetaNetX MNXR95719

75. tryptophan transaminase, EC 2.6.1.39, 2.6.1.57
   2-oxoglutarate + L-tryptophan -> indole-3-pyruvate + L-glutamate  (cytoplasm)
   Genes: A0A0L8RIQ0_SACEU
   KEGG R00684; MetaNetX MNXR104947

76. phosphoserine phosphatase (L-serine), EC 3.1.3.3
   3-phospho-serine + H2O -> L-serine + phosphate  (cytoplasm)
   Genes: A0A0L8RJM1_SACEU
   KEGG R00582; MetaNetX MNXR103260

77. cystathionine beta-synthase, EC 4.2.1.22
   L-homocysteine + L-serine -> H2O + L-cystathionine  (cytoplasm)
   Genes: A0A0L8RJL9_SACEU
   KEGG R01290; MetaNetX MNXR97019

78. cystathionine g-lyase, EC 4.4.1.1
   H2O + L-cystathionine -> 2-oxobutanoate + ammonium + L-cysteine  (cytoplasm)
   Genes: A0A0L8RPK9_SACEU
   MetaNetX MNXR97012

79. cystathionine gamma-synthase, EC 2.5.1.48
   L-cysteine + O-acetyl-L-homoserine -> acetate + H+ + L-cystathionine  (cytoplasm)
   Genes: A0A0L8RGX3_SACEU or A0A0L8RE04_SACEU or A0A0L8RCV7_SACEU
   KEGG R03217; MetaNetX MNXR95637

80. O-succinylhomoserine lyase (L-cysteine), EC 4.4.1.1
   L-cysteine + O-succinyl-L-homoserine <-> H+ + L-cystathionine + succinate  (cytoplasm)
   Genes: A0A0L8RPK9_SACEU or A0A0L8RGX3_SACEU or A0A0L8RE04_SACEU or A0A0L8RCV7_SACEU
   KEGG R03260; MetaNetX MNXR104380

81. L-serine deaminase, EC 4.3.1.17, 4.3.1.19
   L-serine -> ammonium + pyruvate  (cytoplasm)
   Genes: Saccharomyces_eubayanus@Seq_811
   MetaNetX MNXR104339

82. malate dehydrogenase, cytoplasmic, EC 1.1.1.37
   (S)-malate + NAD <-> H+ + NADH + oxaloacetate  (cytoplasm)
   Genes: A0A0L8RHN1_SACEU
   KEGG R00342; MetaNetX MNXR101439

83. phosphoenolpyruvate carboxykinase, EC 4.1.1.49
   ATP + oxaloacetate -> ADP + CO2 + phosphoenolpyruvate  (cytoplasm)
   Genes: A0A0L8RG21_SACEU
   KEGG R00341; MetaNetX MNXR103099

84. 3-phosphoshikimate 1-carboxyvinyltransferase, EC 1.1.1.25, 2.5.1.19, 2.7.1.71, 4.2.1.10, 4.2.3.4
   3-phosphoshikimic acid + phosphoenolpyruvate -> 5-O-(1-carboxyvinyl)-3-phosphoshikimic acid + phosphate  (cytoplasm)
   Genes: A0A0L8RNF2_SACEU
   KEGG R03460; MetaNetX MNXR103226

85. chorismate synthase, EC 4.2.3.5
   5-O-(1-carboxyvinyl)-3-phosphoshikimic acid -> chorismate + phosphate  (cytoplasm)
   Genes: A0A0L8RIW7_SACEU
   KEGG R01714; MetaNetX MNXR96709

86. anthranilate synthase, EC 4.1.3.27
   chorismate + L-glutamine -> anthranilate + H+ + L-glutamate + pyruvate  (cytoplasm)
   Genes: A0A0L8RLL5_SACEU and A0A0L8RFD8_SACEU
   KEGG R00986; MetaNetX MNXR95843

87. chorismate mutase, EC 5.4.99.5
   chorismate -> prephenate  (cytoplasm)
   Genes: A0A0L8RA75_SACEU
   KEGG R01715; MetaNetX MNXR96708

88. prephenate dehydratase, EC 4.2.1.51
   H+ + prephenate -> CO2 + H2O + keto-phenylpyruvate  (cytoplasm)
   Genes: A0A0L8RBN1_SACEU
   KEGG R01373; MetaNetX MNXR103123

89. enolase, EC 4.2.1.11
   2-phospho-D-glyceric acid <-> H2O + phosphoenolpyruvate  (cytoplasm)
   Genes: A0A0L8RKR9_SACEU or A0A0L8RKR9_SACEU
   KEGG R00658; MetaNetX MNXR97932

90. pyruvate kinase, EC 2.7.1.40
   ADP + H+ + phosphoenolpyruvate -> ATP + pyruvate  (cytoplasm)
   Genes: A0A0L8RPI4_SACEU or A0A0L8RBL2_SACEU
   KEGG R00200; MetaNetX MNXR103371

91. shikimate kinase, EC 1.1.1.25, 2.5.1.19, 2.7.1.71, 4.2.1.10, 4.2.3.4
   ATP + shikimate -> 3-phosphoshikimic acid + ADP + H+  (cytoplasm)
   Genes: A0A0L8RNF2_SACEU
   KEGG R02412; MetaNetX MNXR104379

92. transaldolase, EC 2.2.1.2
   glyceraldehyde 3-phosphate + sedoheptulose 7-phosphate <-> D-erythrose 4-phosphate + D-fructose 6-phosphate  (cytoplasm)
   Genes: A0A0L8RFM6_SACEU
   MetaNetX MNXR124173

93. transketolase 2, EC 2.2.1.1
   D-erythrose 4-phosphate + D-xylulose 5-phosphate <-> D-fructose 6-phosphate + glyceraldehyde 3-phosphate  (cytoplasm)
   Genes: A0A0L8RB04_SACEU or A0A0L8RMP7_SACEU
   MetaNetX MNXR124172

94. glucose-6-phosphate isomerase, EC 5.3.1.9
   D-glucose 6-phosphate <-> D-fructose 6-phosphate  (cytoplasm)
   Genes: A0A0L8RM19_SACEU
   KEGG R00771; MetaNetX MNXR106678

95. glutamine-fructose-6-phosphate transaminase, EC 2.6.1.16
   D-fructose 6-phosphate + L-glutamine -> alpha-D-glucosamine 6-phosphate + L-glutamate  (cytoplasm)
   Genes: A0A0L8RFS6_SACEU or A0A0L8RD89_SACEU
   KEGG R00768; MetaNetX MNXR106675

96. phosphoglucosamine mutase, EC 5.4.2.3
   alpha-D-glucosamine 1-phosphate <-> alpha-D-glucosamine 6-phosphate  (cytoplasm)
   Genes: A0A0L8RL55_SACEU
   KEGG R02060; MetaNetX MNXR102526

97. mannose-6-phosphate isomerase, EC 5.3.1.8
   D-mannose 6-phosphate <-> D-fructose 6-phosphate  (cytoplasm)
   Genes: A0A0L8RKT7_SACEU
   KEGG R00772; MetaNetX MNXR106679

98. phosphofructokinase, EC 2.7.1.11
   ATP + D-fructose 6-phosphate -> ADP + D-fructose 1,6-bisphosphate + H+  (cytoplasm)
   Genes: A0A0L8RDL9_SACEU or A0A0L8RK73_SACEU
   KEGG R00756; MetaNetX MNXR106666

99. fructose-bisphosphatase, EC 3.1.3.11
   D-fructose 1,6-bisphosphate + H2O -> D-fructose 6-phosphate + phosphate  (cytoplasm)
   Genes: A0A0L8RF33_SACEU
   KEGG R00762; MetaNetX MNXR106670

100. glyceraldehyde-3-phosphate dehydrogenase, EC 1.2.1.12
   glyceraldehyde 3-phosphate + NAD + phosphate <-> 1,3-bisphospho-D-glycerate + H+ + NADH  (cytoplasm)
   Genes: A0A0L8RJP2_SACEU or A0A0L8RJP2_SACEU or A0A0L8RJP2_SACEU
   MetaNetX MNXR100040

101. diphosphoglyceromutase, EC 5.4.2.11
   1,3-bisphospho-D-glycerate <-> 2,3-bisphospho-D-glyceric acid + H+  (cytoplasm)
   Genes: A0A0L8RFH9_SACEU
   KEGG R01662; MetaNetX MNXR107112

102. phosphoglycerate kinase, EC 2.7.2.3
   1,3-bisphospho-D-glycerate + ADP <-> 3-phosphonato-D-glycerate(3-) + ATP  (cytoplasm)
   Genes: A0A0L8RNG0_SACEU
   KEGG R01512; MetaNetX MNXR102538

103. phosphoglycerate dehydrogenase, EC 1.1.1.399, 1.1.1.95
   3-phosphonato-D-glycerate(3-) + NAD -> 3-phospho-hydroxypyruvate + H+ + NADH  (cytoplasm)
   Genes: A0A0L8RLJ9_SACEU or A0A0L8RLJ9_SACEU
   KEGG R01513; MetaNetX MNXR102527

104. phosphoglycerate mutase, EC 5.4.2.11
   3-phosphonato-D-glycerate(3-) <-> 2-phospho-D-glyceric acid  (cytoplasm)
   Genes: A0A0L8RBJ9_SACEU or A0A0L8RFH9_SACEU
   KEGG R01518; MetaNetX MNXR102547

105. transketolase 1, EC 2.2.1.1
   D-xylulose 5-phosphate + ribose-5-phosphate <-> glyceraldehyde 3-phosphate + sedoheptulose 7-phosphate  (cytoplasm)
   Genes: A0A0L8RB04_SACEU or A0A0L8RMP7_SACEU
   MetaNetX MNXR104868

106. triose-phosphate isomerase, EC 5.3.1.1
   dihydroxyacetone phosphate <-> glyceraldehyde 3-phosphate  (cytoplasm)
   Genes: A0A0L8RMW5_SACEU
   MetaNetX MNXR104918

107. phosphofructokinase (s7p), EC 2.7.1.11
   ATP + sedoheptulose 7-phosphate -> ADP + H+ + sedoheptulose 1,7-bisphosphate  (cytoplasm)
   Genes: A0A0L8RDL9_SACEU or A0A0L8RK73_SACEU
   KEGG R01843; MetaNetX MNXR102510

108. sedoheptulose bisphosphatase, EC 3.1.3.37
   sedoheptulose 1,7-bisphosphate -> phosphate + sedoheptulose 7-phosphate  (cytoplasm)
   Genes: A0A0L8RG52_SACEU
   KEGG R01845; MetaNetX MNXR104279

109. phosphoribosylpyrophosphate amidotransferase, EC 2.4.2.14
   H2O + L-glutamine + PRPP -> 5-phosphoribosylamine + diphosphate + L-glutamate  (cytoplasm)
   Genes: A0A0L8RDX6_SACEU
   KEGG R01072; MetaNetX MNXR100287

110. ribulose 5-phosphate 3-epimerase, EC 5.1.3.1
   D-ribulose 5-phosphate <-> D-xylulose 5-phosphate  (cytoplasm)
   Genes: A0A0L8RGC0_SACEU
   KEGG R01529; MetaNetX MNXR104083

111. S-adenosyl-methionine delta-24-sterol-c-methyltransferase, EC 2.1.1.41
   S-adenosyl-L-methionine + zymosterol -> fecosterol + H+ + S-adenosyl-L-homocysteine  (cytoplasm)
   Genes: A0A0L8RD23_SACEU
   KEGG R04427; MetaNetX MNXR104270

112. C-8 sterol isomerase, EC 5.-.-.-
   fecosterol -> episterol  (cytoplasm)
   Genes: A0A0L8RDT4_SACEU
   KEGG R07497; MetaNetX MNXR96432

113. C-5 sterol desaturase, EC 1.14.19.20
   episterol + H+ + NADPH + oxygen -> ergosta-5,7,24(28)-trien-3beta-ol + 2 H2O + NADP(+)  (cytoplasm)
   Genes: A0A0L8RE99_SACEU
   MetaNetX MNXR126641

114. C-22 sterol desaturase (NADP), EC 1.14.19.41
   ergosta-5,7,24(28)-trien-3beta-ol + H+ + NADPH + oxygen -> ergosta-5,7,22,24(28)-tetraen-3beta-ol + 2 H2O + NADP(+)  (cytoplasm)
   Genes: A0A0L8RD29_SACEU
   MetaNetX MNXR123636

115. isopentenyl-diphosphate D-isomerase, EC 5.3.3.2
   isopentenyl diphosphate <-> prenyl diphosphate(3-)  (cytoplasm)
   Genes: A0A0L8R9S9_SACEU
   KEGG R01123; MetaNetX MNXR100796

116. mevalonate kinase (ctp), EC 2.7.1.36
   (R)-mevalonate + CTP -> (R)-5-phosphomevalonic acid + CDP + H+  (cytoplasm)
   Genes: A0A0L8RDM3_SACEU
   MetaNetX MNXR101496

117. nucleoside diphosphate kinase, EC 2.7.4.6
   ATP + CDP -> ADP + CTP  (cytoplasm)
   Genes: A0A0L8RFN4_SACEU
   KEGG R00570; MetaNetX MNXR101936

118. mevalonate kinase (gtp), EC 2.7.1.36
   (R)-mevalonate + GTP -> (R)-5-phosphomevalonic acid + GDP + H+  (cytoplasm)
   Genes: A0A0L8RDM3_SACEU
   MetaNetX MNXR101497

119. mevalonate kinase (UTP), EC 2.7.1.36
   (R)-mevalonate + UTP -> (R)-5-phosphomevalonic acid + H+ + UDP  (cytoplasm)
   Genes: A0A0L8RDM3_SACEU
   MetaNetX MNXR101498

120. homoserine O-trans-acetylase, EC 2.3.1.31
   acetyl-CoA + L-homoserine -> CoA + O-acetyl-L-homoserine  (cytoplasm)
   Genes: I7JI35_SACEU
   KEGG R01776; MetaNetX MNXR100736

121. O-acetylhomoserine (thiol)-lyase, EC 2.5.1.47, 2.5.1.49
   methanethiol + O-acetyl-L-homoserine -> acetate + H+ + L-methionine  (cytoplasm)
   Genes: A0A0L8REW1_SACEU
   KEGG R00651; MetaNetX MNXR95634

122. O-acetylhomoserine (thiol)-lyase, EC 2.5.1.47, 2.5.1.49
   hydrogen sulfide + O-acetyl-L-homoserine -> acetate + H+ + L-homocysteine  (cytoplasm)
   Genes: A0A0L8REW1_SACEU
   KEGG R01287; MetaNetX MNXR95631

123. 2-oxo-4-methyl-3-carboxypentanoate decarboxylation, EC 2.6.1.42
   (2S)-2-isopropyl-3-oxosuccinate + H+ -> 4-methyl-2-oxopentanoate + CO2  (mitochondrion)
   Genes: A0A0L8RIJ8_SACEU or A0A0L8RHA7_SACEU
   KEGG R01652; MetaNetX MNXR102180

124. leucine transaminase, EC 2.6.1.42
   2-oxoglutarate + L-leucine <-> 4-methyl-2-oxopentanoate + L-glutamate  (mitochondrion)
   Genes: A0A0L8RIJ8_SACEU or A0A0L8RHA7_SACEU
   KEGG R01090; MetaNetX MNXR96229

125. acteylornithine transaminase, EC 2.6.1.11
   2-acetamido-5-oxopentanoate + L-glutamate -> 2-oxoglutarate + N(2)-acetyl-L-ornithine  (mitochondrion)
   Genes: A0A0L8RHM4_SACEU
   KEGG R02283; MetaNetX MNXR95388

126. isoleucine transaminase, EC 2.6.1.42
   2-oxoglutarate + L-isoleucine <-> (S)-3-methyl-2-oxopentanoate + L-glutamate  (mitochondrion)
   Genes: A0A0L8RIJ8_SACEU or A0A0L8RHA7_SACEU
   KEGG R02199; MetaNetX MNXR96228

127. aspartate transaminase, EC 2.6.1.1
   L-glutamate + oxaloacetate -> 2-oxoglutarate + L-aspartate  (mitochondrion)
   Genes: A0A0L8RFL6_SACEU
   KEGG R00355; MetaNetX MNXR96079

128. L-erythro-4-hydroxyglutamate:2-oxoglutarate aminotransferase, EC 2.6.1.1
   2-oxoglutarate + erythro-4-hydroxy-L-glutamic acid -> 4-hydroxy-2-oxoglutarate + L-glutamate  (mitochondrion)
   Genes: A0A0L8RFL6_SACEU
   MetaNetX MNXR97908

129. N-acteylglutamate synthase, EC 2.3.1.1, 2.3.1.35
   acetyl-CoA + L-glutamate <-> CoA + H+ + N-acetyl-L-glutamate  (mitochondrion)
   Genes: A0A0L8RGI0_SACEU or A0A0L8RD81_SACEU
   KEGG R00259; MetaNetX MNXR95259

130. acetylglutamate kinase, EC 1.2.1.38, 2.7.2.8
   ATP + N-acetyl-L-glutamate -> ADP + N-acetyl-L-gamma-glutamyl phosphate  (mitochondrion)
   Genes: A0A0L8RKI9_SACEU
   KEGG R02649; MetaNetX MNXR95256

131. N-acetyl-g-glutamyl-phosphate reductase, EC 1.2.1.38, 2.7.2.8
   H+ + N-acetyl-L-gamma-glutamyl phosphate + NADPH -> 2-acetamido-5-oxopentanoate + NADP(+) + phosphate  (mitochondrion)
   Genes: A0A0L8RKI9_SACEU
   KEGG R03443; MetaNetX MNXR95530

132. aldehyde dehydrogenase (acetylaldehyde, NADP), EC 1.2.1.5
   acetaldehyde + H2O + NADP(+) -> acetate + 2 H+ + NADPH  (mitochondrion)
   Genes: A0A0L8R9Z8_SACEU or A0A0L8RBL6_SACEU or A0A0L8RKK9_SACEU
   KEGG R00711; MetaNetX MNXR95750

133. acetyl-CoA synthetase, EC 6.2.1.1
   acetate + ATP + CoA -> acetyl-CoA + AMP + diphosphate  (mitochondrion)
   Genes: A0A0L8RQA0_SACEU or A0A0L8RF76_SACEU
   KEGG R00235; MetaNetX MNXR95413

134. acetyl-CoA C-acetyltransferase, EC 2.3.1.9
   2 acetyl-CoA <-> acetoacetyl-CoA + CoA  (mitochondrion)
   Genes: A0A0L8RA19_SACEU
   MetaNetX MNXR95194

135. hydroxymethylglutaryl CoA synthase, EC 2.3.3.10
   acetoacetyl-CoA + acetyl-CoA + H2O -> 3-hydroxy-3-methylglutaryl-CoA + CoA + H+  (mitochondrion)
   Genes: A0A0L8RCR8_SACEU
   KEGG R01978; MetaNetX MNXR107257

136. citrate synthase, EC 2.3.3.1
   acetyl-CoA + H2O + oxaloacetate -> citrate + CoA + H+  (mitochondrion)
   Genes: A0A0L8RMK6_SACEU or A0A0L8RAV3_SACEU or A0A0L8RMK6_SACEU
   MetaNetX MNXR96920

137. citrate to cis-aconitate(3-), EC 4.2.1.3
   citrate <-> cis-aconitate + H2O  (mitochondrion)
   Genes: A0A0L8REX6_SACEU or A0A0L8RGC2_SACEU
   KEGG R01325; MetaNetX MNXR95386